LPS lipid A biosynthesis in Lacticaseibacillus sharpeae JCM 1186 = DSM 20505

Class: Bacterial outer membrane biogenesis. Proteins placed by automatic annotation (unreviewed entries).

Member: glucosamine-1-phosphate N-acetyltransferase (EC 2.3.1.157); UDP-N-acetylglucosamine diphosphorylase (EC 2.7.7.23). Genes: glmU (FC18_GL000930, A0A0R1ZLI0)
  alpha-D-glucosamine 1-phosphate + acetyl-CoA = N-acetyl-alpha-D-glucosamine 1-phosphate + CoA + H(+) [RHEA:13725]
  N-acetyl-alpha-D-glucosamine 1-phosphate + UTP + H(+) = UDP-N-acetyl-alpha-D-glucosamine + diphosphate [RHEA:13509]
